One subsystem of EMBL GEMs Mangrovimonas yunxiaonensis LY01, a genome-scale metabolic model of Mangrovimonas yunxiaonensis LY01: 9 reactions and 4 genes.
The model file names no subsystems; reactions are grouped by the subsystem or pathway that their identifiers have in BiGG, VMH, KEGG or MetaCyc, so a group may be only a fragment of its pathway.

- H2O + Two linked disacharide pentapeptide and tripeptide murein units (uncrosslinked, middle of chain) -> D-Alanine + Two linked disacharide tetrapeptide and tripeptide murein units (uncrosslinked, middle of chain) in the periplasm. Murein D,D-carboxypeptidase (murein5p3p) (periplasm) (EC 3.4.16.4), no gene assigned.
- 2 Undecaprenyl-diphospho-N-acetylmuramoyl-(N-acetylglucosamine)-L-ala-D-glu-meso-2,6-diaminopimeloyl-D-ala-D-ala [cytosol] -> 2 H+ [cytosol] + 2 Undecaprenyl diphosphate [cytosol] + Two linked disacharide pentapeptide murein units (uncrosslinked, middle of chain) [periplasm]. Murein polymerizing transglycosylase, encoded by WP_036120000.1 or WP_036120666.1 or WP_051881001.1.
- Two linked disacharide pentapeptide murein units (uncrosslinked, middle of chain) -> D-Alanine + Two disacharide linked murein units, pentapeptide crosslinked tetrapeptide (A2pm->D-ala) (middle of chain) in the periplasm. Murein crosslinking transpeptidase 1A:(A2pm->D-ala) (periplasm), encoded by WP_036118858.1 or WP_036120666.1.
- H2O + Two disacharide linked murein units, pentapeptide crosslinked tetrapeptide (A2pm->D-ala) (middle of chain) -> D-Alanine + Two disacharide linked murein units, tetrapeptide corsslinked tetrapeptide (A2pm->D-ala) (middle of chain) in the periplasm. Murein D,D-carboxypeptidase (murein5px4p) (periplasm) (EC 3.4.16.4), no gene assigned.
- Two linked disacharide pentapeptide murein units (uncrosslinked, middle of chain) -> D-Alanyl-D-alanine + Two disacharide linked murein units, pentapeptide corsslinked tripeptide (A2pm->A2pm) (middle of chain) in the periplasm. Murein crosslinking transpeptidase 1B:(A2pm->A2pm) (periplasm), encoded by WP_036120666.1.
- H2O + Two disacharide linked murein units, pentapeptide corsslinked tripeptide (A2pm->A2pm) (middle of chain) -> D-Alanyl-D-alanine + Two disacharide linked murein units, tripeptide crosslinked tripeptide (A2pm->A2pm) (middle of chain) in the periplasm. Murein L,D-carboxypeptidase (murein5px3p) (periplasm) (EC 3.4.17.13), no gene assigned.
- Undecaprenyl-diphospho-N-acetylmuramoyl-(N-acetylglucosamine)-L-ala-D-glu-meso-2,6-diaminopimeloyl-D-ala-D-ala [cytosol] + Two linked disacharide pentapeptide murein units (uncrosslinked, middle of chain) [periplasm] -> H+ [cytosol] + Undecaprenyl diphosphate [cytosol] + Three linked disacharide pentapeptide murein units (uncrosslinked, middle of chain) [periplasm]. Murein polymerizing transglycosylase 2 (three linked units), encoded by WP_036120666.1.
- Three linked disacharide pentapeptide murein units (uncrosslinked, middle of chain) -> 2 D-Alanine + Three disacharide linked murein units (pentapeptide crosslinked tetrapeptide (A2pm->D-ala) tetrapeptide corsslinked tetrapeptide (A2pm->D-ala)) (middle of chain) in the periplasm. Murein crosslinking transpeptidase 1A:(A2pm->D-ala) (periplasm), encoded by WP_036118858.1 or WP_036120666.1.
- H2O + Three disacharide linked murein units (pentapeptide crosslinked tetrapeptide (A2pm->D-ala) tetrapeptide corsslinked tetrapeptide (A2pm->D-ala)) (middle of chain) -> D-Alanine + Three disacharide linked murein units (tetrapeptide crosslinked tetrapeptide (A2pm->D-ala) & tetrapeptide corsslinked tetrapeptide (A2pm->D-ala)) (middle of chain) in the periplasm. Murein D,D-carboxypeptidase (murein5px4px4p) (periplasm) (EC 3.4.16.4), no gene assigned.

Subsystem: Murein Biosynthesis